# Biosynthesis of unsaturated fatty acids - Microbacterium paraoxydans
KEGG pathway mpao01040
Organism: Microbacterium paraoxydans (Prokaryotes > Bacteria > Actinomycetota > Microbacterium)
Derived from the reference map by orthology, which does not show that the pathway is active here.
Class: Metabolism > Lipid metabolism

Reactions
  (6Z,9Z,12Z,15Z,18Z,21Z)-Tetracosahexaenoyl-CoA => (2E,6Z,9Z,12Z,15Z,18Z,21Z)-Tetracosaheptaenoyl-CoA. (6Z,9Z,12Z,15Z,18Z,21Z)-Tetracosahexaenoyl-CoA + Oxygen <=> (2E,6Z,9Z,12Z,15Z,18Z,21Z)-Tetracosaheptaenoyl-CoA + Hydrogen peroxide (R07934, EC 1.3.3.6). Catalysed by acyl-CoA oxidase: IZR02_02320.
  (6Z,9Z,12Z,15Z,18Z)-Tetracosapentaenoyl-CoA => (2E,6Z,9Z,12Z,15Z,18Z)-Tetracosahexaenoyl-CoA. (6Z,9Z,12Z,15Z,18Z)-Tetracosapentaenoyl-CoA + Oxygen <=> (2E,6Z,9Z,12Z,15Z,18Z)-Tetracosahexaenoyl-CoA + Hydrogen peroxide (R07950, EC 1.3.3.6). Catalysed by acyl-CoA oxidase: IZR02_02320.
  Palmitoyl-CoA => Hexadecanoic acid. Palmitoyl-CoA + H2O <=> CoA + Hexadecanoic acid (R01274, EC 3.1.2.20). Catalysed by acyl-CoA thioesterase II: IZR02_07815.
